Organism: Colletotrichum sublineola. Proteins placed by automatic annotation (unreviewed entries).

Other members. Genes: CSUB01_03213 (A0A066XCM5)

Pathway: protein lipoylation via exogenous pathway (protein modification) in Colletotrichum sublineola.
